Lipopolysaccharide biosynthesis in Kangiella koreensis DSM 16069

Class: Bacterial outer membrane biogenesis. Proteins placed by automatic annotation (unreviewed entries).

Member: 3-deoxy-8-phosphooctulonate synthase (EC 2.5.1.55). Genes: kdsA (Kkor_0850, C7RAH8)
  D-arabinose 5-phosphate + phosphoenolpyruvate + H2O = 3-deoxy-alpha-D-manno-2-octulosonate-8-phosphate + phosphate [RHEA:14053]
Member: 3-deoxy-manno-octulosonate cytidylyltransferase (EC 2.7.7.38). Genes: kdsB (Kkor_1372, C7RBZ3)
  3-deoxy-alpha-D-manno-oct-2-ulosonate + CTP = CMP-3-deoxy-beta-D-manno-octulosonate + diphosphate [RHEA:23448]
